# Nucleotide metabolism > purines > ribonucleotide (RN) anabolism > aminoimidazole RN synthase

Organism: Oryza brachyantha
Source: MapMan bin assignment (PLAZA 5.0)

Genes assigned to this bin (1):
- LOC102719854 (phosphoribosylformylglycinamidine cyclo-ligase, chloroplastic/mitochondrial)

Identifier: 6.1.1.5
Parent bin: Nucleotide metabolism > purines > ribonucleotide (RN) anabolism
